Organism: Actinidia chinensis
Source: MapMan bin assignment (PLAZA 5.0)

Genes assigned to this bin (36):
Actinidia00814, Actinidia02699, Actinidia03019, Actinidia03260, Actinidia03756, Actinidia04147, Actinidia05276, Actinidia06078, Actinidia06788, Actinidia06886, Actinidia07098, Actinidia08932, Actinidia09321, Actinidia10225, Actinidia12034, Actinidia13113, Actinidia16308, Actinidia16407, Actinidia16472, Actinidia18264, Actinidia18373, Actinidia19292, Actinidia19832, Actinidia24561, Actinidia25486,
Actinidia26026, Actinidia27737, Actinidia28458, Actinidia28819, Actinidia31185, Actinidia33302, Actinidia36473, Actinidia36861, Actinidia37282, Actinidia38241, Actinidia39217

MapMan bin: RNA biosynthesis > transcriptional regulation > AP2/ERF  transcription factor superfamily > transcription factor (AP2)
Identifier: 15.5.7.3
Parent bin: RNA biosynthesis > transcriptional regulation > AP2/ERF  transcription factor superfamily
